3-deoxy-D-manno-octulosonate biosynthesis in Lautropia dentalis

Class: Carbohydrate biosynthesis. Proteins placed by automatic annotation (unreviewed entries).

Sub-pathway: 3-deoxy-D-manno-octulosonate from D-ribulose 5-phosphate
Step 2 of 3: 3-deoxy-8-phosphooctulonate synthase (EC 2.5.1.55). Genes: kdsA (EHV23_03660, A0A3R8MSA9)
  D-arabinose 5-phosphate + phosphoenolpyruvate + H2O = 3-deoxy-alpha-D-manno-2-octulosonate-8-phosphate + phosphate [RHEA:14053]
